# Glycosaminoglycan biosynthesis - heparan sulfate / heparin - Takifugu rubripes (torafugu)
KEGG pathway tru00534
Organism: Takifugu rubripes (torafugu) (Eukaryotes > Animals > Fishes > other Teleostei)
Genes are placed on KEGG's reference pathway by orthology. The organism may not use every step.
Class: Metabolism > Glycan biosynthesis and metabolism

## Glycosaminoglycan biosynthesis, linkage tetrasaccharide (module M00057, complete in this genome)
Step 1: [Protein]-L-serine => (Xyl)1 (Ser)1. UDP-D-xylose + [Protein]-L-serine <=> UDP + G00154 (R05925, EC 2.4.2.26). Catalysed by protein xylosyltransferase: xylt2 (101063640), 101066747, xylt1 (101067123).
Step 2: (Xyl)1 (Ser)1 => (Gal)1 (Xyl)1 (Ser)1. UDP-D-galactose + G00154 <=> UDP + G00155 (R05926, EC 2.4.1.133). Catalysed by xylosylprotein 4-beta-galactosyltransferase: b4galt7 (778009).
Step 3: (Gal)1 (Xyl)1 (Ser)1 => (Gal)2 (Xyl)1 (Ser)1. UDP-D-galactose + G00155 <=> UDP + G00156 (R05927, EC 2.4.1.134). Catalysed by galactosylxylosylprotein 3-beta-galactosyltransferase: b3galt6 (777996).
Step 4: (Gal)2 (Xyl)1 (Ser)1 => (Gal)2 (GlcA)1 (Xyl)1 (Ser)1. UDP-D-glucuronate + G00156 <=> UDP + G00157 (R05928, EC 2.4.1.135). Catalysed by galactosylgalactosylxylosylprotein 3-beta-glucuronosyltransferase 3: b3gat3 (654312).

## Glycosaminoglycan biosynthesis, heparan sulfate backbone (module M00059, complete in this genome)
Step 1: (Gal)2 (GlcA)1 (Xyl)1 (Ser)1 => (Gal)2 (GlcA)1 (GlcNAc)1 (Xyl)1 (Ser)1. UDP-N-acetyl-D-glucosamine + G00157 <=> UDP + G00162 (R05930, EC 2.4.1.223). Catalysed by alpha-1,4-N-acetylglucosaminyltransferase EXTL2: extl2 (101066160); alpha-1,4-N-acetylglucosaminyltransferase EXTL3: extl3 (101068405).
Step 2: (Gal)2 (GlcA)1 (GlcNAc)1 (Xyl)1 (Ser)1 => (Gal)2 (GlcA)2 (GlcNAc)1 (Xyl)1 (Ser)1. UDP-D-glucuronate + G00162 <=> UDP + G00163 (R05935, EC 2.4.1.225). Catalysed by glucuronyl/N-acetylglucosaminyl transferase EXT1: 101065654, 101072426, ext1c (101072822), ext1b (101075972); glucuronyl/N-acetylglucosaminyl transferase EXT2: ext2 (101066048).
Step 3: (Gal)2 (GlcA)2 (GlcNAc)1 (Xyl)1 (Ser)1 => (Gal)2 (GlcA)2 (GlcNAc)2 (Xyl)1 (Ser)1. UDP-N-acetyl-D-glucosamine + G00163 <=> UDP + G00164 (R05936, EC 2.4.1.224). Catalysed by alpha-1,4-N-acetylglucosaminyltransferase EXTL3: extl3.

## Further reactions
* G00164 + UDP-D-glucuronate <=> G00165 + UDP (R10138, EC 2.4.1.225). Catalysed by glucuronyl/N-acetylglucosaminyl transferase EXT1: 101065654, 101072426, ext1c, ext1b; glucuronyl/N-acetylglucosaminyl transferase EXT2: ext2.
* G00165 + UDP-N-acetyl-D-glucosamine <=> G13062 + UDP (R10139, EC 2.4.1.224). Catalysed by glucuronyl/N-acetylglucosaminyl transferase EXT1: 101065654, 101072426, ext1c, ext1b; glucuronyl/N-acetylglucosaminyl transferase EXT2: ext2.

## Other genes on the map
* hs3st1l2 (101061220): heparan sulfate glucosamine 3-O-sulfotransferase 1-like [K01024; EC 2.8.2.23]
* hs3st1l1 (101065122): heparan sulfate glucosamine 3-O-sulfotransferase 1-like [K01024; EC 2.8.2.23]
* hs3st1 (101076430): heparan sulfate glucosamine 3-O-sulfotransferase 1 [K01024; EC 2.8.2.23]
* glceb (101074194): D-glucuronyl C5-epimerase [K01793; EC 5.1.3.17]
* hs2st1b (101065998): heparan sulfate 2-O-sulfotransferase 1-like [K02513; EC 2.8.2.-]
* hs2st1a (101077068): heparan sulfate 2-O-sulfotransferase 1 [K02513; EC 2.8.2.-]
* hs6st1a (101062077): heparan-sulfate 6-O-sulfotransferase 1-A-like isoform X1 [K02514; EC 2.8.2.-]
* ndst1a (101074283): bifunctional heparan sulfate N-deacetylase/N-sulfotransferase 1 [K02576; EC 3.5.1.-, 2.8.2.8]
* ndst2 (101068100): bifunctional heparan sulfate N-deacetylase/N-sulfotransferase 2 [K02577; EC 3.5.1.-, 2.8.2.8]
* ndst3 (105418304): bifunctional heparan sulfate N-deacetylase/N-sulfotransferase 4-like isoform X1 [K02579; EC 3.5.1.-, 2.8.2.8]
* hs3st2 (101064090): heparan sulfate glucosamine 3-O-sulfotransferase 2-like [K07808; EC 2.8.2.29]
* 101074017: heparan sulfate glucosamine 3-O-sulfotransferase 2-like [K07808; EC 2.8.2.29]
* 101063855: heparan sulfate glucosamine 3-O-sulfotransferase 3A1 [K07809; EC 2.8.2.30]
* hs3st3b1b (101064080): heparan sulfate glucosamine 3-O-sulfotransferase 3B1-like [K07809; EC 2.8.2.30]
* hs3st3b1a (101073358): heparan sulfate glucosamine 3-O-sulfotransferase 3B1-like [K07809; EC 2.8.2.30]
* hs3st3l (101078740): heparan sulfate glucosamine 3-O-sulfotransferase 3B1-like [K07809; EC 2.8.2.30]
* hs6st2 (101076820): heparan-sulfate 6-O-sulfotransferase 2-like isoform X1 [K08102; EC 2.8.2.-]
* 101072547: heparan-sulfate 6-O-sulfotransferase 3-B-like [K08103; EC 2.8.2.-]
* hs6st3b (101078516): heparan-sulfate 6-O-sulfotransferase 3 [K08103; EC 2.8.2.-]
* hs3st5 (101079258): heparan sulfate glucosamine 3-O-sulfotransferase 5 [K08104; EC 2.8.2.23]

## Modules complete in this genome
* Glycosaminoglycan biosynthesis, linkage tetrasaccharide (M00057)
* Glycosaminoglycan biosynthesis, heparan sulfate backbone (M00059)
